# Protein homeostasis > ubiquitin-proteasome system > N-degron pathways > Ac/N-degron pathway

Organism: Aquilegia oxysepala
Source: MapMan bin assignment (PLAZA 5.0)

Protein homeostasis > ubiquitin-proteasome system > N-degron pathways > Ac/N-degron pathway > Doa10 E3 ubiquitin ligase complex (4):
Aqoxy6G01258, Aqoxy2G02747, Aqoxy7G00928, Aqoxy5G01185

Identifier: 19.2.1.1
Parent bin: Protein homeostasis > ubiquitin-proteasome system > N-degron pathways
Child terms with annotated genes: Protein homeostasis > ubiquitin-proteasome system > N-degron pathways > Ac/N-degron pathway > Doa10 E3 ubiquitin ligase complex (4)
